UMP biosynthesis via de novo pathway in Powellomyces hirtus

Class: Pyrimidine metabolism. Proteins placed by automatic annotation (unreviewed entries).

Sub-pathway: (S)-dihydroorotate from bicarbonate
Step 2 of 3: aspartate carbamoyltransferase (EC 2.1.3.2); carbamoyl-phosphate synthase (glutamine-hydrolyzing) (EC 6.3.5.5); carbamoyl-phosphate synthase (ammonia) (EC 6.3.4.16); glutaminase (EC 3.5.1.2). Genes: PhCBS80983_g05229 (A0A507DUW8)
  carbamoyl phosphate + L-aspartate = N-carbamoyl-L-aspartate + phosphate + H(+) [RHEA:20013]
  hydrogencarbonate + L-glutamine + 2 ATP + H2O = carbamoyl phosphate + L-glutamate + 2 ADP + phosphate + 2 H(+) [RHEA:18633]
  hydrogencarbonate + NH4(+) + 2 ATP = carbamoyl phosphate + 2 ADP + phosphate + 2 H(+) [RHEA:18029]
  L-glutamine + H2O = L-glutamate + NH4(+) [RHEA:15889]

Sub-pathway: orotate from (S)-dihydroorotate (quinone route)
Step 1 of 1: dihydroorotate dehydrogenase (quinone) (EC 1.3.5.2). Genes: PhCBS80983_g01919 (A0A507EA74)
  (S)-dihydroorotate + a quinone = orotate + a quinol [RHEA:30187]

Sub-pathway: UMP from orotate
Step 2 of 2: orotidine-5'-phosphate decarboxylase (EC 4.1.1.23). Genes: URA3 (PhCBS80983_g00527, A0A507EGR9)
  orotidine 5'-phosphate + H(+) = UMP + CO2 [RHEA:11596]

Not placed at a step:
Other members. Genes: URA4 (PhCBS80983_g00637, A0A507EF90), PHI499 (PhCBS80983_g00499, A0A507EGF1)
